Mesorhizobium sp. UC22_110

Carbohydrate-active enzymes of this genome, by CAZy family (locus or protein name [GenBank protein]).
Taxonomy ID: 3374552
Lineage: cellular organisms; Bacteria; Pseudomonadati; Pseudomonadota; Alphaproteobacteria; Hyphomicrobiales; Phyllobacteriaceae; Mesorhizobium; unclassified Mesorhizobium
Glycoside Hydrolases (GH) in 36 proteins; GlycosylTransferases (GT) in 46 proteins; Carbohydrate Esterases (CE) in 2 proteins; Carbohydrate-Binding Modules (CBM) in 5 proteins

GH1 (1): ACHMW4_09805 [XJN68415.1]
GH3 (1): ACHMW4_29485 (NagZ) [XJN66498.1]
GH4 (3): ACHMW4_22770 [XJN65378.1]; ACHMW4_29980 [XJN66573.1]; ACHMW4_22205 [XJN65275.1]
GH5 (3): ACHMW4_15960 [XJN64196.1]; ACHMW4_11945 [XJN68771.1]; ACHMW4_22980 [XJN65416.1]
GH13 (2): ACHMW4_24270 [XJN65634.1]; ACHMW4_26420 [XJN65985.1]
GH16 (1): ACHMW4_13920 [XJN69092.1]
GH19 (1): ACHMW4_19055 [XJN64707.1]
GH20 (1): ACHMW4_06215 [XJN69397.1]
GH23 (6): ACHMW4_17880 [XJN64504.1]; ACHMW4_18310 [XJN64578.1]; ACHMW4_05640 [XJN67709.1]; ACHMW4_26915 [XJN66063.1]; ACHMW4_12370 [XJN68838.1]; ACHMW4_07100 [XJN67956.1]
GH25 (3): ACHMW4_13040 [XJN68947.1]; ACHMW4_25755 [XJN69605.1]; ACHMW4_05705 [XJN67719.1]
GH26 (1): ACHMW4_10635 [XJN68557.1]
GH31 (1): ACHMW4_23165 [XJN65451.1]
GH102 (1): ACHMW4_15260 [XJN69296.1]
GH103 (3): ACHMW4_14650 [XJN69209.1]; ACHMW4_10040 [XJN68456.1]; ACHMW4_15670 [XJN64143.1]
GH104 (2): ACHMW4_00030 [XJN64137.1]; ACHMW4_03880 [XJN67418.1]
GH114 (1): ACHMW4_02220 [XJN67130.1]
GH144 (1): ACHMW4_30200 (fragment) [XJN66611.1]
GH176 (1): ACHMW4_28130 [XJN66271.1]
GHnc (2): ACHMW4_09670 [XJN69431.1]; ACHMW4_06065 [XJN67777.1]
GT2 (13): ACHMW4_13895 [XJN69088.1]; ACHMW4_10650 [XJN68560.1]; ACHMW4_13935 [XJN69093.1]; ACHMW4_26285 [XJN65966.1]; ACHMW4_10285 [XJN68497.1]; ACHMW4_27555 [XJN66171.1]; ACHMW4_23255 (BcsA) [XJN65467.1]; ACHMW4_13905 [XJN69090.1]; ACHMW4_08450 [XJN68185.1]; ACHMW4_16295 [XJN64246.1]; ACHMW4_07170 [XJN67969.1]; ACHMW4_13930 [XJN69480.1]; ACHMW4_08455 [XJN68186.1]
GT4 (12): ACHMW4_08360 [XJN68171.1]; ACHMW4_29770 [XJN66543.1]; ACHMW4_08325 (fragment) [XJN68167.1]; ACHMW4_08365 (fragment) [XJN68172.1]; ACHMW4_26280 (fragment) [XJN69610.1]; ACHMW4_11940 [XJN68770.1]; ACHMW4_28135 [XJN66272.1]; ACHMW4_22925 [XJN65405.1]; ACHMW4_22970 (fragment) [XJN65414.1]; ACHMW4_30585 [XJN66675.1]; ACHMW4_22965 (fragment) [XJN65413.1]; ACHMW4_07420 [XJN68012.1]
GT8 (1): ACHMW4_19080 [XJN64712.1]
GT9 (2): ACHMW4_07200 (WaaC) [XJN67975.1]; ACHMW4_07195 (WaaF) [XJN67974.1]
GT19 (1): ACHMW4_00750 (LpxB) [XJN66907.1]
GT20 (1): ACHMW4_28125 [XJN66270.1]
GT21 (1): ACHMW4_04960 [XJN67600.1]
GT25 (1): ACHMW4_27500 (fragment) [XJN66163.1]
GT25+GT121 (1): ACHMW4_27495 (fragment) [XJN66162.1]
GT26 (2): ACHMW4_21775 (fragment) [XJN65200.1]; ACHMW4_22955 [XJN65411.1]
GT51 (4): ACHMW4_12350 [XJN69458.1]; ACHMW4_06115 (PbpC) [XJN67784.1]; ACHMW4_11060 [XJN68623.1]; ACHMW4_28675 [XJN66361.1]
GT119 (1): ACHMW4_05580 (FtsW) [XJN67702.1]
GTnc (5): ACHMW4_26215 (PseG) [XJN65954.1]; ACHMW4_22945 (WecB) (fragment) [XJN65409.1]; ACHMW4_08375 [XJN68173.1]; ACHMW4_11965 [XJN68775.1]; ACHMW4_24245 (fragment) [XJN65629.1]
CE4 (1): ACHMW4_24455 (PuuE) [XJN69587.1]
CE11 (1): ACHMW4_05520 (LpxC) [XJN67691.1]
CBM48+GH13 (1): ACHMW4_26415 (GlgX) [XJN65984.1]
CBM50 (3): ACHMW4_27140 [XJN66100.1]; ACHMW4_16800 (LysM) [XJN64323.1]; ACHMW4_31180 [XJN66768.1]
CBM50+CBM50 (1): ACHMW4_29540 [XJN66506.1]